Carbohydrate-active enzymes of one genome, by CAZy family (locus or protein name [GenBank protein]).
Glycoside Hydrolases (GH) in 44 proteins; GlycosylTransferases (GT) in 68 proteins; Polysaccharide Lyases (PL) in 1 proteins; Carbohydrate Esterases (CE) in 9 proteins; Carbohydrate-Binding Modules (CBM) in 6 proteins

GH1
  T7740_31485 [WRJ63051.1]
  T7740_39020 [WRJ64382.1]
GH3
  T7740_23175 (NagZ) [WRJ61519.1]
  T7740_05730 [WRJ66174.1]
GH5
  T7740_15905 [WRJ68083.1]
GH10
  T7740_34935 [WRJ63698.1]
GH12
  T7740_36100 [WRJ63901.1]
  T7740_37605 [WRJ64134.1]
GH13
  T7740_34195 [WRJ63552.1]
  T7740_41625 [WRJ64882.1]
  T7740_34220 (TreY) [WRJ63557.1]
  T7740_41630 [WRJ64883.1]
  T7740_34200 (TreS) [WRJ63553.1]
GH15
  T7740_34185 [WRJ63550.1]
GH16
  T7740_39025 [WRJ64383.1]
GH17
  T7740_22655 [WRJ61424.1]
GH17+GT2
  T7740_22665 [WRJ61426.1]
GH23
  T7740_25150 [WRJ61884.1]
  T7740_27315 [WRJ62285.1]
  T7740_24835 [WRJ61826.1]
  T7740_23255 [WRJ61535.1]
  T7740_03060 [WRJ65698.1]
  T7740_12525 [WRJ67446.1]
GH28
  T7740_35985 [WRJ63885.1]
GH39
  T7740_10495 [WRJ69164.1]
GH77
  T7740_34190 (MalQ) [WRJ63551.1]
GH79
  T7740_34390 [WRJ63591.1]
GH102
  T7740_42865 [WRJ65116.1]
GH103
  T7740_10850 [WRJ67124.1]
  T7740_18430 [WRJ68559.1]
  T7740_38295 [WRJ64249.1]
  T7740_07200 [WRJ66449.1]
  T7740_23020 [WRJ61491.1]
  T7740_33775 [WRJ63475.1]
  T7740_21020 [WRJ69051.1]
GH130
  T7740_25170 [WRJ61888.1]
GH176
  T7740_12795 [WRJ67493.1]
GHnc
  T7740_28550 [WRJ62503.1]
  T7740_09280 [WRJ66835.1]
  T7740_10470 [WRJ67051.1]
  T7740_34675 [WRJ63647.1]
GT1
  T7740_12440 [WRJ67430.1]
GT2
  T7740_27940 [WRJ62404.1]
  T7740_14600 [WRJ67836.1]
  T7740_30470 [WRJ62862.1]
  T7740_30425 [WRJ62853.1]
  T7740_21725 [WRJ61252.1]
  T7740_35860 (NodC) [WRJ63863.1]
  T7740_26755 [WRJ62180.1]
  T7740_33885 [WRJ63495.1]
  T7740_06180 [WRJ66260.1]
  T7740_05950 [WRJ66217.1]
  T7740_05945 [WRJ66216.1]
  T7740_30485 [WRJ62865.1]
  T7740_30490 [WRJ62866.1]
  T7740_10855 [WRJ69167.1]
GT4
  T7740_30195 [WRJ62813.1]
  T7740_32085 [WRJ63163.1]
  T7740_32135 [WRJ63173.1]
  T7740_32130 [WRJ63172.1]
  T7740_25175 [WRJ61889.1]
  T7740_03775 [WRJ65807.1]
  T7740_30465 [WRJ62861.1]
  T7740_10515 [WRJ67059.1]
  T7740_30055 [WRJ62785.1]
  T7740_12785 [WRJ67491.1]
  T7740_17250 [WRJ68342.1]
  T7740_28275 [WRJ62458.1]
  T7740_24375 [WRJ61743.1]
  T7740_17245 [WRJ68341.1]
  T7740_25630 [WRJ61970.1]
  T7740_10485 [WRJ67054.1]
  T7740_10490 [WRJ67055.1]
  T7740_15875 [WRJ68078.1]
  T7740_10510 [WRJ67058.1]
  T7740_33515 [WRJ63426.1]
  T7740_10475 [WRJ67052.1]
  T7740_20670 [WRJ68981.1]
  T7740_20660 [WRJ68979.1]
  T7740_30555 [WRJ69313.1]
GT5
  T7740_12915 (GlgA) [WRJ67517.1]
  T7740_32585 (GlgA) [WRJ63253.1]
GT9
  T7740_30190 (WaaF) [WRJ62812.1]
GT11
  T7740_30435 [WRJ62855.1]
GT19
  T7740_23705 (LpxB) [WRJ61622.1]
GT20
  T7740_01620 [WRJ65427.1]
GT23
  T7740_35830 [WRJ63858.1]
GT26
  T7740_05930 [WRJ66213.1]
GT28
  T7740_33345 (MurG) [WRJ63395.1]
GT32
  T7740_00715 [WRJ65255.1]
GT35
  T7740_03905 [WRJ65832.1]
GT39
  T7740_10675 [WRJ67091.1]
GT41
  T7740_24855 [WRJ61829.1]
  T7740_21770 [WRJ61261.1]
  T7740_27850 [WRJ62389.1]
  T7740_21775 [WRJ61262.1]
  T7740_21780 [WRJ61263.1]
GT51
  T7740_41405 (MtgA) [WRJ64840.1]
  T7740_14550 [WRJ67828.1]
  T7740_21710 (PbpC) [WRJ61249.1]
  T7740_41585 [WRJ64874.1]
  T7740_20625 [WRJ68972.1]
GT119
  T7740_33350 (FtsW) [WRJ63396.1]
GT121
  T7740_17285 [WRJ68346.1]
  T7740_30175 [WRJ62809.1]
  T7740_20655 [WRJ68978.1]
GTnc
  T7740_11180 [WRJ67185.1]
  T7740_14340 [WRJ67787.1]
PL12
  T7740_32175 [WRJ63179.1]
CE4
  T7740_03130 (fragment) [WRJ65709.1]
  T7740_31410 (PuuE) [WRJ63036.1]
  T7740_00375 [WRJ65189.1]
  T7740_25810 [WRJ62003.1]
  T7740_35865 (NodB) [WRJ63864.1]
  T7740_19865 [WRJ68827.1]
  T7740_25805 [WRJ69283.1]
CE8
  T7740_35980 [WRJ63884.1]
CE11
  T7740_33310 (LpxC) [WRJ63388.1]
CBM48+GH13
  T7740_34210 (GlgX) [WRJ63555.1]
  T7740_34215 (TreZ) [WRJ63556.1]
  T7740_34205 (GlgB) [WRJ63554.1]
CBM50
  T7740_01425 [WRJ65391.1]
CBM50+CBM50
  T7740_23120 [WRJ61508.1]
CBMnc
  T7740_06030 [WRJ66232.1]

Name of this entry: Bradyrhizobium diazoefficiens CPAC 7.